Protein neddylation in Plasmodium falciparum 3D7

Class: Protein modification. Proteins placed by automatic annotation (unreviewed entries).

Other members. Genes: PF3D7_0817000 (C0H4V1)
